One subsystem of AGORA2 Eggerthella lenta DSM 15644, a genome-scale metabolic model of Eggerthella lenta DSM 15644, version 2.01: 8 reactions and 16 genes.

1. D-Glutamate hydro-lyase (cyclizing)
   D-Glutamate <=> 5-Oxo-D-proline + Water  (cytosol)
   Genes: Eggerthella_lenta_DSM15644.CDS.122_CDS or Eggerthella_lenta_DSM15644.CDS.122

2. glutamate racemase, EC 5.1.1.3
   D-Glutamate <=> L-glutamate  (cytosol)
   Genes: Eggerthella_lenta_DSM15644.CDS.429 or Eggerthella_lenta_DSM15644.CDS.429_CDS
   MetaNetX MNXR31606

3. ATP:L-glutamate 1-phosphotransferase
   ATP + L-glutamate + proton <=> ADP + L-Glutamyl 1-phosphate  (cytosol)
   Genes: Eggerthella_lenta_DSM15644.CDS.2401 or Eggerthella_lenta_DSM15644.CDS.2401_CDS

4. Glutamine Synthetase, EC 6.3.1.2
   ATP + L-glutamate + Ammonium => ADP + L-glutamine + proton + hydrogenphosphate  (cytosol)
   Genes: (Eggerthella_lenta_DSM15644.CDS.1944_CDS or Eggerthella_lenta_DSM15644.CDS.1944) or (Eggerthella_lenta_DSM15644.CDS.501_CDS or Eggerthella_lenta_DSM15644.CDS.501)
   Rhea 16172; KEGG R00253; MetaNetX MNXR100024

5. L-Glutamate:NADP+ oxidoreductase (transaminating), EC 1.4.1.13
   2 L-glutamate + Nicotinamide adenine dinucleotide phosphate <=> 2-Oxoglutarate + L-glutamine + proton + Nicotinamide adenine dinucleotide phosphate - reduced  (cytosol)
   Genes: (Eggerthella_lenta_DSM15644.CDS.1145_CDS or Eggerthella_lenta_DSM15644.CDS.1145) and unknown gene
   MetaNetX MNXR31609

6. glutamate dehydrogenase (NADP), EC 1.4.1.4
   L-glutamate + Water + Nicotinamide adenine dinucleotide phosphate <=> 2-Oxoglutarate + proton + Nicotinamide adenine dinucleotide phosphate - reduced + Ammonium  (cytosol)
   Genes: Eggerthella_lenta_DSM15644.CDS.2426 or Eggerthella_lenta_DSM15644.CDS.2426_CDS
   MetaNetX MNXR82980

7. Glutamate Decarboxylase, EC 4.1.1.15
   L-glutamate + proton => 4-Aminobutanoate + Carbon dioxide  (cytosol)
   Genes: Eggerthella_lenta_DSM15644.CDS.3184_CDS or Eggerthella_lenta_DSM15644.CDS.3184
   Rhea 17788; KEGG R00261; MetaNetX MNXR95942

8. 1-pyrroline-5-carboxylate dehydrogenase, EC 1.5.1.12
   1-Pyrroline-5-carboxylate + 2 Water + Nicotinamide adenine dinucleotide => L-glutamate + proton + Nicotinamide adenine dinucleotide - reduced  (cytosol)
   MetaNetX MNXR69619

Subsystem: Glutamate metabolism